# Sulfur metabolism - Weissella confusa
KEGG pathway wcf00920
Organism: Weissella confusa (Prokaryotes > Bacteria > Bacilli > Weissella)
Genes are placed on KEGG's reference pathway by orthology. The organism may not use every step.
Class: Metabolism > Energy metabolism

Sulfur is an essential element for life and the metabolism of organic sulfur compounds plays an important role in the global sulfur cycle. Sulfur occurs in various oxidation states ranging from +6 in sulfate to -2 in sulfide (H2S). Sulfate reduction can occur in both an energy consuming assimilatory pathway and an energy producing dissimilatory pathway. The assimilatory pathway, which is found in a wide range of organisms, produces reduced sulfur compounds for the biosynthesis of S-containing amino acids and does not lead to direct excretion of sulfide. In the dissimilatory pathway, which is restricted to obligatory anaerobic bacterial and archaeal lineages, sulfate (or sulfur) is the terminal electron acceptor of the respiratory chain producing large quantities of inorganic sulfide. Both pathways start from the activation of sulfate by reaction with ATP to form adenylyl sulfate (APS). In the assimilatory pathway APS is converted to 3'-phosphoadenylyl sulfate (PAPS) and then reduced to sulfite, and sulfite is further reduced to sulfide by the assimilatory sulfite reductase. In the dissimilatory pathway APS is directly reduced to sulfite, and sulfite is further reduced to sulfide by the dissimilatory sulfite reductase. The capacity for oxidation of sulfur is quite widespread among bacteria and archaea, comprising phototrophs and chemolithoautotrophs. The SOX (sulfur-oxidation) system is a well-known sulfur oxidation pathway and is found in both photosynthetic and non-photosynthetic sulfur-oxidizing bacteria. Green sulfur bacteria and purple sulfur bacteria carry out anoxygenic photosynthesis with reduced sulfur compounds such as sulfide and elemental sulfur, as well as thiosulfate (in some species with the SOX system), as the electron donor for photoautotrophic growth. In some chemolithoautotrophic sulfur oxidizers (such as Thiobacillus denitrificans), it has been suggested that dissimilatory sulfur reduction enzymes operate in the reverse direction, forming a sulfur oxidation pathway from sulfite to APS and then to sulfate.

## Reactions
  Thiosulfate => Tetrathionate. 2 Thiosulfate + Decylubiquinone <=> Tetrathionate + Decylubiquinol (R07177, EC 1.8.5.2). Catalysed by thiosulfate dehydrogenase (quinone) large subunit: C6P13_02110.
  3'-Phosphoadenylyl sulfate => Adenylyl sulfate. 3'-Phosphoadenylyl sulfate + H2O <=> Adenylyl sulfate + Orthophosphate (R00508, EC 3.1.3.7). Catalysed by bifunctional oligoribonuclease and PAP phosphatase NrnA: C6P13_04075.
